Organism: Bipolaris oryzae ATCC 44560. Proteins placed by automatic annotation (unreviewed entries).

Sub-pathway: GMP from XMP (L-Gln route)
Step 1 of 1: GMP synthase (glutamine-hydrolyzing) (EC 6.3.5.2). Genes: COCMIDRAFT_27646 (W6Z8U1)
  XMP + L-glutamine + ATP + H2O = GMP + L-glutamate + AMP + diphosphate + 2 H(+) [RHEA:11680]

Pathway: GMP biosynthesis (purine metabolism) in Bipolaris oryzae ATCC 44560.
